Organism: Lachnoanaerobaculum umeaense. Proteins placed by automatic annotation (unreviewed entries).

Sub-pathway: N(2)-acetyl-L-ornithine from L-glutamate
Step 1 of 4: amino-acid N-acetyltransferase (EC 2.3.1.1); glutamate N-acetyltransferase (EC 2.3.1.35). Genes: argJ (D4A81_01525, A0A385PXM7)
  L-glutamate + acetyl-CoA = N-acetyl-L-glutamate + CoA + H(+) [RHEA:24292]
  N(2)-acetyl-L-ornithine + L-glutamate = N-acetyl-L-glutamate + L-ornithine [RHEA:15349]
Step 2 of 4: acetylglutamate kinase (EC 2.7.2.8). Genes: argB (D4A81_01530, A0A385Q2F6)
  N-acetyl-L-glutamate + ATP = N-acetyl-L-glutamyl 5-phosphate + ADP [RHEA:14629]
Step 3 of 4: N-acetyl-gamma-glutamyl-phosphate reductase (EC 1.2.1.38). Genes: argC (D4A81_01515, A0A385PX94)
  N-acetyl-L-glutamate 5-semialdehyde + phosphate + NADP(+) = N-acetyl-L-glutamyl 5-phosphate + NADPH + H(+) [RHEA:21588]
Step 4 of 4: acetylornithine transaminase (EC 2.6.1.11). Genes: argD (D4A81_01535, A0A385Q671)
  N(2)-acetyl-L-ornithine + 2-oxoglutarate = N-acetyl-L-glutamate 5-semialdehyde + L-glutamate [RHEA:18049]

Sub-pathway: carbamoyl phosphate from bicarbonate
Step 1 of 1: carbamoyl-phosphate synthase (glutamine-hydrolyzing) (EC 6.3.5.5). Genes: carA (D4A81_00430, A0A385Q1V6)
  hydrogencarbonate + L-glutamine + 2 ATP + H2O = carbamoyl phosphate + L-glutamate + 2 ADP + phosphate + 2 H(+) [RHEA:18633]
  L-glutamine + H2O = L-glutamate + NH4(+) [RHEA:15889]

Sub-pathway: L-arginine from L-ornithine and carbamoyl phosphate
Step 2 of 3: argininosuccinate synthase (EC 6.3.4.5). Genes: argG (D4A81_07940, A0A385Q081)
  L-citrulline + L-aspartate + ATP = 2-(N(omega)-L-arginino)succinate + AMP + diphosphate + H(+) [RHEA:10932]
Step 3 of 3: argininosuccinate lyase (EC 4.3.2.1). Genes: argH (D4A81_05785, A0A385PZW3)
  2-(N(omega)-L-arginino)succinate = fumarate + L-arginine [RHEA:24020]

Not placed at a step:
Other members. Genes: argR (D4A81_08190, A0A385Q2U5)

Pathway: L-arginine biosynthesis (amino-acid biosynthesis) in Lachnoanaerobaculum umeaense.
